Complex: Predicted complex CDC42BPA-FAM89A-KCTD17-NLRP1 and others
Organism: Homo sapiens
Complex Portal accession: CPX-22251

Components:
TFAM (Transcription factor A, mitochondrial, UniProt Q00059)
CDC42BPA (Serine/threonine-protein kinase MRCK alpha, UniProt Q5VT25)
ZNF57 (Zinc finger protein 57, UniProt Q68EA5)
KCTD17 (BTB/POZ domain-containing protein KCTD17, UniProt Q8N5Z5)
FAM89A (Protein FAM89A, UniProt Q96GI7)
NLRP1 (NACHT, LRR and PYD domains-containing protein 1, UniProt Q9C000)
THAP9 (DNA transposase THAP9, UniProt Q9H5L6)
POLK (DNA polymerase kappa, UniProt Q9UBT6)

hu.MAP: huMAP3_07006.1
Evidence: machine learning method evidence used in automatic assertion (ECO:0008004)